C5-Branched dibasic acid metabolism - Nonomuraea coxensis
KEGG pathway ncx00660
Organism: Nonomuraea coxensis (Prokaryotes > Bacteria > Actinomycetota > Nonomuraea)
The steps and any description are KEGG's general ones. This genome's genes are matched to them by orthology.
Class: Metabolism > Carbohydrate metabolism

[Isoleucine biosynthesis, pyruvate => 2-oxobutanoate (module M00535, partly present)]
1. Pyruvate => (R)-2-Methylmalate. Reaction R07399. No gene is listed for this step.
2. (R)-2-Methylmalate <=> 2-Methylmaleate. (R)-2-Methylmalate <=> 2-Methylmaleate + H2O (R03896, EC 4.2.1.35). Catalysed by 3-isopropylmalate/(R)-2-methylmalate dehydratase large subunit: leuC (Nocox_35010); 3-isopropylmalate/(R)-2-methylmalate dehydratase small subunit: leuD (Nocox_35005).
3. 2-Methylmaleate <=> D-erythro-3-Methylmalate. 2-Methylmaleate + H2O <=> D-erythro-3-Methylmalate (R03898, EC 4.2.1.35). Catalysed by 3-isopropylmalate/(R)-2-methylmalate dehydratase large subunit: leuC; 3-isopropylmalate/(R)-2-methylmalate dehydratase small subunit: leuD.
4. D-erythro-3-Methylmalate <=> 2-Oxobutanoate. 2-Oxobutanoate + CO2 + NADH + H+ <=> D-erythro-3-Methylmalate + NAD+ (R00994, EC 1.1.1.85). Catalysed by 3-isopropylmalate dehydrogenase: leuB (Nocox_35100).

[Further reactions]
* Pyruvate => Parapyruvate. Parapyruvate <=> 2 Pyruvate (R00008, EC 4.1.3.17). Catalysed by 4-hydroxy-4-methyl-2-oxoglutarate aldolase: Nocox_11630.
* Pyruvate => (S)-2-Acetolactate. (S)-2-Acetolactate + CO2 <=> 2 Pyruvate (R00226, EC 2.2.1.6). Catalysed by acetolactate synthase I/II/III large subunit: ilvB1 (Nocox_35180); acetolactate synthase I/III small subunit: ilvH (Nocox_35175).
* Itaconate <=> Itaconyl-CoA. ATP + Itaconate + CoA <=> ADP + Orthophosphate + Itaconyl-CoA (R02404, EC 6.2.1.5). Catalysed by succinyl-CoA synthetase alpha subunit: sucD1 (Nocox_04910), sucD3 (Nocox_11145); succinyl-CoA synthetase beta subunit: sucC1 (Nocox_04905), sucC2 (Nocox_11140).
